# Fyn
Organism: Rattus norvegicus (translated from human by orthology)
Modification: phosphorylation
Evidence: text mining, prediction, high-throughput screens or automatic expansion of pathway diagrams; not curated as such by hand; the effect may be indirect

Proteins and sites reported downstream:
Arhgap35: Tyr1105 [REACH, Sparser; PMID 18541700, 23144976]
Cdk2: Tyr15 [KEA; PMID 17570479]
Cdk6: Tyr24 [KEA; PMID 17570479]
Dnm1l: Ser617 [REACH; PMID 33409551]; Ser635 [REACH; PMID 33409551]
Egfr: Tyr1017 [NCI-PID; PMID 11160627]; Tyr1068 [NCI-PID; PMID 11160627]; Tyr1091 [NCI-PID; PMID 11160627]; Tyr1109 [NCI-PID; PMID 11160627]; Tyr1171 [NCI-PID; PMID 11160627]; Tyr1196 [NCI-PID; PMID 11160627]
Fgr: Tyr400 [KEA; PMID 17570479]
Gast: Tyr87 [KEA; PMID 17570479]
Gsk3b: Tyr216 [REACH, Sparser; PMID 22675363, 24923837, 25977830, 29731706]
Hspa4: Tyr336 [KEA; PMID 17570479]
Igf1r: Tyr974 [KEA; PMID 17570479]; Tyr981 [KEA; PMID 17570479]
Lck: Tyr505 [REACH; PMID 22043010]
Mapt: Tyr508 [REACH, Sparser; PMID 33488497]; Ser573 [Sparser; PMID 31524157]; Tyr705 [REACH, Sparser; PMID 20110615, 33488497]; Ser727 [Sparser; PMID 27693185, 31524157]
Max: Tyr123 [KEA; PMID 17570479]
Nphs1: Tyr1228 [NCI-PID; PMID 10504499, 12668668, 12846735, 15579503, 16543952, 18212058]
Ntrk2: Tyr705 [Reactome]; Tyr706 [Reactome]
Pik3r1: Tyr607 [KEA; PMID 17570479]
Plcg2: Tyr1217 [PhosphoNetworks]
Ptk2: Tyr407 [NCI-PID; PMID 15494732, 15494733, 15494734]; Tyr576 [NCI-PID; PMID 15494732, 15494733, 15494734]; Tyr577 [NCI-PID; PMID 15494732, 15494733, 15494734]; Tyr861 [NCI-PID, REACH, Sparser; PMID 15494732, 15494733, 15494734, 20151426, 30108487]; Tyr928 [NCI-PID, REACH, Sparser; PMID 15494732, 15494733, 15494734, 20151426]
Ptk2b: Tyr402 [KEA; PMID 17570479]
Ptpn6: Tyr538 [KEA; PMID 17570479]
Pxn: Tyr31 [REACH; PMID 26881253]
Raf1: Tyr340 [Reactome]; Tyr341 [Reactome]
Snca: Ser129 [NCI-PID; PMID 11078745, 12096713]; Tyr133 [KEA; PMID 17570479]
Src: Tyr419 [REACH; PMID 23219913]
Syk: Tyr342 [KEA; PMID 17570479]; Tyr346 [KEA; PMID 17570479]
Tyrobp: Tyr92 [Reactome]; Tyr103 [Reactome]
Wasl: Tyr253 [REACH, Sparser; PMID 12769846, 23291261]